Organism: Oryza sativa Japonica Group
Source: PlantRegMap
Method: promoter motif matches that lie in conserved elements or pass the FunTFBS conservation filter

Targets with a functional binding site (FunTFBS) (14):
LOC_Os01g03510, LOC_Os01g16350, LOC_Os01g52490, LOC_Os02g06190, LOC_Os02g46180, LOC_Os03g36900, LOC_Os03g46674, LOC_Os03g46681, LOC_Os04g10300, LOC_Os06g11710, LOC_Os06g16950, LOC_Os07g28260, LOC_Os08g40270, LOC_Os09g32100

Targets with a motif in a conserved element (46):
LOC_Os01g08050, LOC_Os01g37800, LOC_Os01g41510, LOC_Os01g51870, LOC_Os01g57945, LOC_Os01g60480, LOC_Os01g61510, LOC_Os02g05760, LOC_Os02g10070, LOC_Os02g19170, LOC_Os02g50820, LOC_Os02g51050, LOC_Os02g56140, LOC_Os03g02890, LOC_Os03g20690, LOC_Os03g29410, LOC_Os03g44920, LOC_Os03g55840, LOC_Os04g16844, LOC_Os04g32960, LOC_Os04g50940, LOC_Os05g28870, LOC_Os05g29760, LOC_Os05g33130, LOC_Os06g19020,
LOC_Os06g21670, LOC_Os06g28960, LOC_Os06g36250, LOC_Os06g37860, LOC_Os06g44760, LOC_Os07g37620, LOC_Os07g43800, LOC_Os07g46570, LOC_Os08g15292, LOC_Os08g24210, LOC_Os09g09930, LOC_Os09g19954, LOC_Os10g05720, LOC_Os10g10334, LOC_Os10g21326, LOC_Os10g28680, LOC_Os10g40130, LOC_Os11g08260, LOC_Os12g01210, LOC_Os12g34040, LOC_Os12g39070

Regulon: LOC_Os01g66120 targets
Family: NAC
